Trehalose biosynthesis in Agrobacterium albertimagni AOL15

Class: Glycan biosynthesis. Proteins placed by automatic annotation (unreviewed entries).

Other members. Genes: QWE_11621 (K2Q2Q5), QWE_04278 (K2Q6V9)
